Target: Mfsd14a
Organism: Mus musculus (translated from human by orthology)
Identifier: P70187
Protein name: Solute carrier family 71 member 1

Regulation collected from pathway and interaction resources:
- Foxp3 (Forkhead box protein P3) regulates transcription of Mfsd14a [HTRIdb; PMID 20554955]